Glycolysis in Ottowia beijingensis

Class: Carbohydrate degradation. Proteins placed by automatic annotation (unreviewed entries).

Sub-pathway: D-glyceraldehyde 3-phosphate and glycerone phosphate from D-glucose
Step 4 of 4: fructose-bisphosphate aldolase (EC 4.1.2.13). Genes: H0I39_16400 (A0A853IYL5)
  beta-D-fructose 1,6-bisphosphate = D-glyceraldehyde 3-phosphate + dihydroxyacetone phosphate [RHEA:14729]

Sub-pathway: pyruvate from D-glyceraldehyde 3-phosphate
Step 2 of 5: phosphoglycerate kinase (EC 2.7.2.3). Genes: pgk (H0I39_08820, A0A853IWU4)
  (2R)-3-phosphoglycerate + ATP = (2R)-3-phospho-glyceroyl phosphate + ADP [RHEA:14801]
Step 3 of 5: phosphoglycerate mutase (2,3-diphosphoglycerate-dependent) (EC 5.4.2.11); phosphoglycerate mutase (2,3-diphosphoglycerate-independent) (EC 5.4.2.12). Genes: gpmA (H0I39_13755, A0A853ITT5)
  (2R)-2-phosphoglycerate = (2R)-3-phosphoglycerate [RHEA:15901]
Step 5 of 5: pyruvate kinase (EC 2.7.1.40). Genes: pyk (H0I39_08800, A0A853IN16)
  pyruvate + ATP = phosphoenolpyruvate + ADP + H(+) [RHEA:18157]
